Pathway: Monobactam biosynthesis - Bradyrhizobium guangzhouense
KEGG pathway bgz00261
Organism: Bradyrhizobium guangzhouense (Prokaryotes > Bacteria > Alphaproteobacteria > Bradyrhizobium)
Derived from the reference map by orthology, which does not show that the pathway is active here.
Only part of this genome's gene assignments is listed here.
Class: Metabolism > Biosynthesis of other secondary metabolites

## Reactions
  L-4-Hydroxyphenylglycine + L-Arginine + L-Serine => Nocardicin G. 5 ATP + 3 L-4-Hydroxyphenylglycine + L-Arginine + L-Serine + H2O <=> 5 AMP + 5 Diphosphate + Nocardicin G + L-4-Hydroxyphenylglycyl-L-arginine (R10880). Catalysed by MbtH protein: XH91_07510.
  L-Aspartate => 4-Phospho-L-aspartate. ATP + L-Aspartate <=> ADP + 4-Phospho-L-aspartate (R00480, EC 2.7.2.4). Catalysed by aspartate kinase: XH91_03765, XH91_36130.
  Sulfate => Adenylyl sulfate. ATP + Sulfate <=> Diphosphate + Adenylyl sulfate (R00529, EC 2.7.7.4). Catalysed by bifunctional enzyme CysN/CysC: cysC (XH91_06245); sulfate adenylyltransferase subunit 2: XH91_06250.
  Pyruvate + L-Aspartate 4-semialdehyde => (2S,4S)-4-Hydroxy-2,3,4,5-tetrahydrodipicolinate. L-Aspartate 4-semialdehyde + Pyruvate <=> (2S,4S)-4-Hydroxy-2,3,4,5-tetrahydrodipicolinate + H2O (R10147, EC 4.3.3.7). Catalysed by 4-hydroxy-tetrahydrodipicolinate synthase: XH91_05040, dapA (XH91_08200), XH91_14860, XH91_15695, XH91_15980, XH91_16595, XH91_21125, XH91_29075, XH91_29490.
  (2S,4S)-4-Hydroxy-2,3,4,5-tetrahydrodipicolinate => 2,3,4,5-Tetrahydrodipicolinate. 2,3,4,5-Tetrahydrodipicolinate + NAD+ + H2O <=> (2S,4S)-4-Hydroxy-2,3,4,5-tetrahydrodipicolinate + NADH + H+ (R04198, EC 1.17.1.8). Catalysed by 4-hydroxy-tetrahydrodipicolinate reductase: XH91_00840.
  (2S,4S)-4-Hydroxy-2,3,4,5-tetrahydrodipicolinate => 2,3,4,5-Tetrahydrodipicolinate. 2,3,4,5-Tetrahydrodipicolinate + NADP+ + H2O <=> (2S,4S)-4-Hydroxy-2,3,4,5-tetrahydrodipicolinate + NADPH + H+ (R04199, EC 1.17.1.8). Catalysed by 4-hydroxy-tetrahydrodipicolinate reductase: XH91_00840.

## Other genes on the map
  XH91_02060: aspartate-semialdehyde dehydrogenase [K00133; EC 1.2.1.11]
  XH91_17370: aspartate-semialdehyde dehydrogenase [K00133; EC 1.2.1.11]
